Regulon: HL.SW.v1.0.G039274 targets (part 1 of 2)
Species: Humulus lupulus
Database: PlantRegMap
Method: promoter scan with the factor's binding motif, no further support

Genes with the motif in their promoter (1644):
HL.SW.v1.0.G000029, HL.SW.v1.0.G000062, HL.SW.v1.0.G000092, HL.SW.v1.0.G000117, HL.SW.v1.0.G000136, HL.SW.v1.0.G000258, HL.SW.v1.0.G000261, HL.SW.v1.0.G000296, HL.SW.v1.0.G000302, HL.SW.v1.0.G000310, HL.SW.v1.0.G000357, HL.SW.v1.0.G000360, HL.SW.v1.0.G000372, HL.SW.v1.0.G000434, HL.SW.v1.0.G000447, HL.SW.v1.0.G000453, HL.SW.v1.0.G000454, HL.SW.v1.0.G000486, HL.SW.v1.0.G000509, HL.SW.v1.0.G000520, HL.SW.v1.0.G000559, HL.SW.v1.0.G000574, HL.SW.v1.0.G000597, HL.SW.v1.0.G000628, HL.SW.v1.0.G000686,
HL.SW.v1.0.G000720, HL.SW.v1.0.G000726, HL.SW.v1.0.G000740, HL.SW.v1.0.G000755, HL.SW.v1.0.G000784, HL.SW.v1.0.G000790, HL.SW.v1.0.G000800, HL.SW.v1.0.G000802, HL.SW.v1.0.G000822, HL.SW.v1.0.G000870, HL.SW.v1.0.G000901, HL.SW.v1.0.G000915, HL.SW.v1.0.G000931, HL.SW.v1.0.G001029, HL.SW.v1.0.G001060, HL.SW.v1.0.G001189, HL.SW.v1.0.G001226, HL.SW.v1.0.G001231, HL.SW.v1.0.G001236, HL.SW.v1.0.G001274, HL.SW.v1.0.G001285, HL.SW.v1.0.G001288, HL.SW.v1.0.G001289, HL.SW.v1.0.G001339, HL.SW.v1.0.G001344,
HL.SW.v1.0.G001357, HL.SW.v1.0.G001380, HL.SW.v1.0.G001387, HL.SW.v1.0.G001392, HL.SW.v1.0.G001405, HL.SW.v1.0.G001406, HL.SW.v1.0.G001409, HL.SW.v1.0.G001504, HL.SW.v1.0.G001543, HL.SW.v1.0.G001587, HL.SW.v1.0.G001595, HL.SW.v1.0.G001600, HL.SW.v1.0.G001629, HL.SW.v1.0.G001659, HL.SW.v1.0.G001665, HL.SW.v1.0.G001797, HL.SW.v1.0.G001811, HL.SW.v1.0.G001828, HL.SW.v1.0.G001862, HL.SW.v1.0.G001865, HL.SW.v1.0.G001870, HL.SW.v1.0.G001923, HL.SW.v1.0.G001952, HL.SW.v1.0.G002087, HL.SW.v1.0.G002120,
HL.SW.v1.0.G002158, HL.SW.v1.0.G002163, HL.SW.v1.0.G002165, HL.SW.v1.0.G002187, HL.SW.v1.0.G002208, HL.SW.v1.0.G002223, HL.SW.v1.0.G002280, HL.SW.v1.0.G002419, HL.SW.v1.0.G002428, HL.SW.v1.0.G002448, HL.SW.v1.0.G002474, HL.SW.v1.0.G002594, HL.SW.v1.0.G002603, HL.SW.v1.0.G002647, HL.SW.v1.0.G002687, HL.SW.v1.0.G002708, HL.SW.v1.0.G002743, HL.SW.v1.0.G002744, HL.SW.v1.0.G002768, HL.SW.v1.0.G002770, HL.SW.v1.0.G002841, HL.SW.v1.0.G002847, HL.SW.v1.0.G002928, HL.SW.v1.0.G002943, HL.SW.v1.0.G002956,
HL.SW.v1.0.G002965, HL.SW.v1.0.G002966, HL.SW.v1.0.G002976, HL.SW.v1.0.G003063, HL.SW.v1.0.G003089, HL.SW.v1.0.G003155, HL.SW.v1.0.G003158, HL.SW.v1.0.G003168, HL.SW.v1.0.G003199, HL.SW.v1.0.G003200, HL.SW.v1.0.G003327, HL.SW.v1.0.G003391, HL.SW.v1.0.G003396, HL.SW.v1.0.G003404, HL.SW.v1.0.G003405, HL.SW.v1.0.G003415, HL.SW.v1.0.G003471, HL.SW.v1.0.G003554, HL.SW.v1.0.G003584, HL.SW.v1.0.G003588, HL.SW.v1.0.G003603, HL.SW.v1.0.G003608, HL.SW.v1.0.G003612, HL.SW.v1.0.G003663, HL.SW.v1.0.G003690,
HL.SW.v1.0.G003697, HL.SW.v1.0.G003718, HL.SW.v1.0.G003749, HL.SW.v1.0.G003763, HL.SW.v1.0.G003768, HL.SW.v1.0.G003808, HL.SW.v1.0.G003825, HL.SW.v1.0.G003827, HL.SW.v1.0.G003828, HL.SW.v1.0.G003885, HL.SW.v1.0.G003969, HL.SW.v1.0.G003973, HL.SW.v1.0.G003983, HL.SW.v1.0.G003988, HL.SW.v1.0.G004015, HL.SW.v1.0.G004124, HL.SW.v1.0.G004131, HL.SW.v1.0.G004152, HL.SW.v1.0.G004181, HL.SW.v1.0.G004187, HL.SW.v1.0.G004192, HL.SW.v1.0.G004203, HL.SW.v1.0.G004262, HL.SW.v1.0.G004264, HL.SW.v1.0.G004265,
HL.SW.v1.0.G004280, HL.SW.v1.0.G004287, HL.SW.v1.0.G004328, HL.SW.v1.0.G004355, HL.SW.v1.0.G004422, HL.SW.v1.0.G004432, HL.SW.v1.0.G004433, HL.SW.v1.0.G004442, HL.SW.v1.0.G004457, HL.SW.v1.0.G004526, HL.SW.v1.0.G004601, HL.SW.v1.0.G004674, HL.SW.v1.0.G004697, HL.SW.v1.0.G004704, HL.SW.v1.0.G004705, HL.SW.v1.0.G004736, HL.SW.v1.0.G004758, HL.SW.v1.0.G004761, HL.SW.v1.0.G004782, HL.SW.v1.0.G004785, HL.SW.v1.0.G004813, HL.SW.v1.0.G004821, HL.SW.v1.0.G004844, HL.SW.v1.0.G004884, HL.SW.v1.0.G004885,
HL.SW.v1.0.G004888, HL.SW.v1.0.G004953, HL.SW.v1.0.G004964, HL.SW.v1.0.G004978, HL.SW.v1.0.G004979, HL.SW.v1.0.G004991, HL.SW.v1.0.G005013, HL.SW.v1.0.G005055, HL.SW.v1.0.G005115, HL.SW.v1.0.G005129, HL.SW.v1.0.G005136, HL.SW.v1.0.G005139, HL.SW.v1.0.G005163, HL.SW.v1.0.G005173, HL.SW.v1.0.G005176, HL.SW.v1.0.G005213, HL.SW.v1.0.G005241, HL.SW.v1.0.G005303, HL.SW.v1.0.G005315, HL.SW.v1.0.G005365, HL.SW.v1.0.G005403, HL.SW.v1.0.G005444, HL.SW.v1.0.G005477, HL.SW.v1.0.G005492, HL.SW.v1.0.G005507,
HL.SW.v1.0.G005545, HL.SW.v1.0.G005611, HL.SW.v1.0.G005619, HL.SW.v1.0.G005621, HL.SW.v1.0.G005643, HL.SW.v1.0.G005666, HL.SW.v1.0.G005715, HL.SW.v1.0.G005748, HL.SW.v1.0.G005766, HL.SW.v1.0.G005775, HL.SW.v1.0.G005919, HL.SW.v1.0.G005920, HL.SW.v1.0.G005931, HL.SW.v1.0.G005941, HL.SW.v1.0.G005957, HL.SW.v1.0.G005959, HL.SW.v1.0.G005966, HL.SW.v1.0.G005968, HL.SW.v1.0.G006026, HL.SW.v1.0.G006043, HL.SW.v1.0.G006130, HL.SW.v1.0.G006159, HL.SW.v1.0.G006191, HL.SW.v1.0.G006242, HL.SW.v1.0.G006250,
HL.SW.v1.0.G006268, HL.SW.v1.0.G006293, HL.SW.v1.0.G006311, HL.SW.v1.0.G006321, HL.SW.v1.0.G006337, HL.SW.v1.0.G006342, HL.SW.v1.0.G006448, HL.SW.v1.0.G006474, HL.SW.v1.0.G006626, HL.SW.v1.0.G006647, HL.SW.v1.0.G006793, HL.SW.v1.0.G006816, HL.SW.v1.0.G006826, HL.SW.v1.0.G006834, HL.SW.v1.0.G006837, HL.SW.v1.0.G006856, HL.SW.v1.0.G006872, HL.SW.v1.0.G006901, HL.SW.v1.0.G006913, HL.SW.v1.0.G006945, HL.SW.v1.0.G006947, HL.SW.v1.0.G006998, HL.SW.v1.0.G007002, HL.SW.v1.0.G007018, HL.SW.v1.0.G007123,
HL.SW.v1.0.G007176, HL.SW.v1.0.G007183, HL.SW.v1.0.G007275, HL.SW.v1.0.G007285, HL.SW.v1.0.G007321, HL.SW.v1.0.G007331, HL.SW.v1.0.G007349, HL.SW.v1.0.G007377, HL.SW.v1.0.G007388, HL.SW.v1.0.G007434, HL.SW.v1.0.G007448, HL.SW.v1.0.G007474, HL.SW.v1.0.G007501, HL.SW.v1.0.G007540, HL.SW.v1.0.G007542, HL.SW.v1.0.G007554, HL.SW.v1.0.G007573, HL.SW.v1.0.G007589, HL.SW.v1.0.G007607, HL.SW.v1.0.G007634, HL.SW.v1.0.G007638, HL.SW.v1.0.G007654, HL.SW.v1.0.G007669, HL.SW.v1.0.G007674, HL.SW.v1.0.G007683,
HL.SW.v1.0.G007716, HL.SW.v1.0.G007765, HL.SW.v1.0.G007811, HL.SW.v1.0.G007835, HL.SW.v1.0.G007837, HL.SW.v1.0.G007918, HL.SW.v1.0.G007926, HL.SW.v1.0.G007958, HL.SW.v1.0.G007994, HL.SW.v1.0.G008000, HL.SW.v1.0.G008024, HL.SW.v1.0.G008026, HL.SW.v1.0.G008031, HL.SW.v1.0.G008055, HL.SW.v1.0.G008112, HL.SW.v1.0.G008116, HL.SW.v1.0.G008137, HL.SW.v1.0.G008181, HL.SW.v1.0.G008299, HL.SW.v1.0.G008370, HL.SW.v1.0.G008372, HL.SW.v1.0.G008377, HL.SW.v1.0.G008444, HL.SW.v1.0.G008445, HL.SW.v1.0.G008475,
HL.SW.v1.0.G008487, HL.SW.v1.0.G008502, HL.SW.v1.0.G008561, HL.SW.v1.0.G008570, HL.SW.v1.0.G008643, HL.SW.v1.0.G008650, HL.SW.v1.0.G008665, HL.SW.v1.0.G008692, HL.SW.v1.0.G008697, HL.SW.v1.0.G008783, HL.SW.v1.0.G008786, HL.SW.v1.0.G008799, HL.SW.v1.0.G008888, HL.SW.v1.0.G008892, HL.SW.v1.0.G008896, HL.SW.v1.0.G008909, HL.SW.v1.0.G008984, HL.SW.v1.0.G009004, HL.SW.v1.0.G009050, HL.SW.v1.0.G009065, HL.SW.v1.0.G009071, HL.SW.v1.0.G009078, HL.SW.v1.0.G009148, HL.SW.v1.0.G009149, HL.SW.v1.0.G009150,
HL.SW.v1.0.G009165, HL.SW.v1.0.G009169, HL.SW.v1.0.G009212, HL.SW.v1.0.G009233, HL.SW.v1.0.G009238, HL.SW.v1.0.G009270, HL.SW.v1.0.G009301, HL.SW.v1.0.G009362, HL.SW.v1.0.G009372, HL.SW.v1.0.G009381, HL.SW.v1.0.G009399, HL.SW.v1.0.G009437, HL.SW.v1.0.G009496, HL.SW.v1.0.G009534, HL.SW.v1.0.G009537, HL.SW.v1.0.G009568, HL.SW.v1.0.G009584, HL.SW.v1.0.G009603, HL.SW.v1.0.G009614, HL.SW.v1.0.G009626, HL.SW.v1.0.G009681, HL.SW.v1.0.G009731, HL.SW.v1.0.G009742, HL.SW.v1.0.G009764, HL.SW.v1.0.G009782,
HL.SW.v1.0.G009784, HL.SW.v1.0.G009799, HL.SW.v1.0.G009811, HL.SW.v1.0.G009834, HL.SW.v1.0.G009892, HL.SW.v1.0.G009900, HL.SW.v1.0.G009918, HL.SW.v1.0.G010024, HL.SW.v1.0.G010026, HL.SW.v1.0.G010030, HL.SW.v1.0.G010034, HL.SW.v1.0.G010065, HL.SW.v1.0.G010097, HL.SW.v1.0.G010110, HL.SW.v1.0.G010117, HL.SW.v1.0.G010125, HL.SW.v1.0.G010128, HL.SW.v1.0.G010177, HL.SW.v1.0.G010279, HL.SW.v1.0.G010311, HL.SW.v1.0.G010320, HL.SW.v1.0.G010328, HL.SW.v1.0.G010407, HL.SW.v1.0.G010448, HL.SW.v1.0.G010490,
HL.SW.v1.0.G010517, HL.SW.v1.0.G010526, HL.SW.v1.0.G010528, HL.SW.v1.0.G010537, HL.SW.v1.0.G010568, HL.SW.v1.0.G010621, HL.SW.v1.0.G010640, HL.SW.v1.0.G010648, HL.SW.v1.0.G010663, HL.SW.v1.0.G010665, HL.SW.v1.0.G010720, HL.SW.v1.0.G010726, HL.SW.v1.0.G010786, HL.SW.v1.0.G010807, HL.SW.v1.0.G010819, HL.SW.v1.0.G010835, HL.SW.v1.0.G010952, HL.SW.v1.0.G010962, HL.SW.v1.0.G010965, HL.SW.v1.0.G010974, HL.SW.v1.0.G010992, HL.SW.v1.0.G011034, HL.SW.v1.0.G011035, HL.SW.v1.0.G011061, HL.SW.v1.0.G011082,
HL.SW.v1.0.G011104, HL.SW.v1.0.G011112, HL.SW.v1.0.G011113, HL.SW.v1.0.G011222, HL.SW.v1.0.G011225, HL.SW.v1.0.G011270, HL.SW.v1.0.G011271, HL.SW.v1.0.G011272, HL.SW.v1.0.G011293, HL.SW.v1.0.G011307, HL.SW.v1.0.G011317, HL.SW.v1.0.G011318, HL.SW.v1.0.G011319, HL.SW.v1.0.G011338, HL.SW.v1.0.G011407, HL.SW.v1.0.G011408, HL.SW.v1.0.G011474, HL.SW.v1.0.G011501, HL.SW.v1.0.G011516, HL.SW.v1.0.G011524, HL.SW.v1.0.G011546, HL.SW.v1.0.G011577, HL.SW.v1.0.G011597, HL.SW.v1.0.G011648, HL.SW.v1.0.G011720,
HL.SW.v1.0.G011721, HL.SW.v1.0.G011724, HL.SW.v1.0.G011758, HL.SW.v1.0.G011768, HL.SW.v1.0.G011770, HL.SW.v1.0.G011774, HL.SW.v1.0.G011838, HL.SW.v1.0.G011839, HL.SW.v1.0.G011871, HL.SW.v1.0.G011874, HL.SW.v1.0.G011891, HL.SW.v1.0.G011906, HL.SW.v1.0.G011953, HL.SW.v1.0.G011995, HL.SW.v1.0.G011997, HL.SW.v1.0.G012006, HL.SW.v1.0.G012077, HL.SW.v1.0.G012122, HL.SW.v1.0.G012213, HL.SW.v1.0.G012217, HL.SW.v1.0.G012218, HL.SW.v1.0.G012224, HL.SW.v1.0.G012287, HL.SW.v1.0.G012318, HL.SW.v1.0.G012386,
HL.SW.v1.0.G012421, HL.SW.v1.0.G012424, HL.SW.v1.0.G012433, HL.SW.v1.0.G012452, HL.SW.v1.0.G012510, HL.SW.v1.0.G012522, HL.SW.v1.0.G012562, HL.SW.v1.0.G012572, HL.SW.v1.0.G012605, HL.SW.v1.0.G012625, HL.SW.v1.0.G012656, HL.SW.v1.0.G012676, HL.SW.v1.0.G012678, HL.SW.v1.0.G012732, HL.SW.v1.0.G012739, HL.SW.v1.0.G012784, HL.SW.v1.0.G012785, HL.SW.v1.0.G012789, HL.SW.v1.0.G012795, HL.SW.v1.0.G012802, HL.SW.v1.0.G012835, HL.SW.v1.0.G012842, HL.SW.v1.0.G012930, HL.SW.v1.0.G012964, HL.SW.v1.0.G012965,
HL.SW.v1.0.G012979, HL.SW.v1.0.G012982, HL.SW.v1.0.G013000, HL.SW.v1.0.G013066, HL.SW.v1.0.G013076, HL.SW.v1.0.G013077, HL.SW.v1.0.G013162, HL.SW.v1.0.G013172, HL.SW.v1.0.G013192, HL.SW.v1.0.G013212, HL.SW.v1.0.G013213, HL.SW.v1.0.G013233, HL.SW.v1.0.G013234, HL.SW.v1.0.G013260, HL.SW.v1.0.G013300, HL.SW.v1.0.G013337, HL.SW.v1.0.G013373, HL.SW.v1.0.G013381, HL.SW.v1.0.G013407, HL.SW.v1.0.G013419, HL.SW.v1.0.G013450, HL.SW.v1.0.G013453, HL.SW.v1.0.G013511, HL.SW.v1.0.G013536, HL.SW.v1.0.G013599,
HL.SW.v1.0.G013615, HL.SW.v1.0.G013617, HL.SW.v1.0.G013645, HL.SW.v1.0.G013652, HL.SW.v1.0.G013689, HL.SW.v1.0.G013697, HL.SW.v1.0.G013699, HL.SW.v1.0.G013748, HL.SW.v1.0.G013763, HL.SW.v1.0.G013774, HL.SW.v1.0.G013775, HL.SW.v1.0.G013791, HL.SW.v1.0.G013814, HL.SW.v1.0.G013827, HL.SW.v1.0.G013867, HL.SW.v1.0.G013931, HL.SW.v1.0.G013945, HL.SW.v1.0.G013949, HL.SW.v1.0.G014033, HL.SW.v1.0.G014035, HL.SW.v1.0.G014050, HL.SW.v1.0.G014135, HL.SW.v1.0.G014139, HL.SW.v1.0.G014163, HL.SW.v1.0.G014191,
HL.SW.v1.0.G014193, HL.SW.v1.0.G014253, HL.SW.v1.0.G014257, HL.SW.v1.0.G014314, HL.SW.v1.0.G014408, HL.SW.v1.0.G014417, HL.SW.v1.0.G014418, HL.SW.v1.0.G014426, HL.SW.v1.0.G014477, HL.SW.v1.0.G014528, HL.SW.v1.0.G014577, HL.SW.v1.0.G014622, HL.SW.v1.0.G014646, HL.SW.v1.0.G014658, HL.SW.v1.0.G014662, HL.SW.v1.0.G014681, HL.SW.v1.0.G014689, HL.SW.v1.0.G014776, HL.SW.v1.0.G014783, HL.SW.v1.0.G014802, HL.SW.v1.0.G014804, HL.SW.v1.0.G014823, HL.SW.v1.0.G014864, HL.SW.v1.0.G014868, HL.SW.v1.0.G014900,
HL.SW.v1.0.G014924, HL.SW.v1.0.G014941, HL.SW.v1.0.G014977, HL.SW.v1.0.G015019, HL.SW.v1.0.G015029, HL.SW.v1.0.G015053, HL.SW.v1.0.G015059, HL.SW.v1.0.G015137, HL.SW.v1.0.G015154, HL.SW.v1.0.G015232, HL.SW.v1.0.G015235, HL.SW.v1.0.G015258, HL.SW.v1.0.G015287, HL.SW.v1.0.G015308, HL.SW.v1.0.G015312, HL.SW.v1.0.G015365, HL.SW.v1.0.G015382, HL.SW.v1.0.G015396, HL.SW.v1.0.G015402, HL.SW.v1.0.G015413, HL.SW.v1.0.G015534, HL.SW.v1.0.G015567, HL.SW.v1.0.G015588, HL.SW.v1.0.G015660, HL.SW.v1.0.G015720,
HL.SW.v1.0.G015721, HL.SW.v1.0.G015772, HL.SW.v1.0.G015779, HL.SW.v1.0.G015788, HL.SW.v1.0.G015833, HL.SW.v1.0.G015838, HL.SW.v1.0.G015886, HL.SW.v1.0.G015953, HL.SW.v1.0.G015985, HL.SW.v1.0.G016057, HL.SW.v1.0.G016127, HL.SW.v1.0.G016128, HL.SW.v1.0.G016145, HL.SW.v1.0.G016157, HL.SW.v1.0.G016231, HL.SW.v1.0.G016280, HL.SW.v1.0.G016331, HL.SW.v1.0.G016373, HL.SW.v1.0.G016445, HL.SW.v1.0.G016448, HL.SW.v1.0.G016449, HL.SW.v1.0.G016453, HL.SW.v1.0.G016515, HL.SW.v1.0.G016522, HL.SW.v1.0.G016527,
HL.SW.v1.0.G016534, HL.SW.v1.0.G016544, HL.SW.v1.0.G016545, HL.SW.v1.0.G016625, HL.SW.v1.0.G016721, HL.SW.v1.0.G016800, HL.SW.v1.0.G016882, HL.SW.v1.0.G016929, HL.SW.v1.0.G016932, HL.SW.v1.0.G016974, HL.SW.v1.0.G017021, HL.SW.v1.0.G017053, HL.SW.v1.0.G017120, HL.SW.v1.0.G017140, HL.SW.v1.0.G017155, HL.SW.v1.0.G017168, HL.SW.v1.0.G017170, HL.SW.v1.0.G017194, HL.SW.v1.0.G017283, HL.SW.v1.0.G017355, HL.SW.v1.0.G017357, HL.SW.v1.0.G017393, HL.SW.v1.0.G017417, HL.SW.v1.0.G017420, HL.SW.v1.0.G017430,
HL.SW.v1.0.G017437, HL.SW.v1.0.G017461, HL.SW.v1.0.G017470, HL.SW.v1.0.G017494, HL.SW.v1.0.G017509, HL.SW.v1.0.G017563, HL.SW.v1.0.G017580, HL.SW.v1.0.G017630, HL.SW.v1.0.G017661, HL.SW.v1.0.G017679, HL.SW.v1.0.G017687, HL.SW.v1.0.G017702, HL.SW.v1.0.G017782, HL.SW.v1.0.G017816, HL.SW.v1.0.G017847, HL.SW.v1.0.G017857, HL.SW.v1.0.G017858, HL.SW.v1.0.G017877, HL.SW.v1.0.G017891, HL.SW.v1.0.G017923, HL.SW.v1.0.G017980, HL.SW.v1.0.G018000, HL.SW.v1.0.G018034, HL.SW.v1.0.G018047, HL.SW.v1.0.G018054,
HL.SW.v1.0.G018055, HL.SW.v1.0.G018065, HL.SW.v1.0.G018073, HL.SW.v1.0.G018128, HL.SW.v1.0.G018133, HL.SW.v1.0.G018140, HL.SW.v1.0.G018160, HL.SW.v1.0.G018170, HL.SW.v1.0.G018200, HL.SW.v1.0.G018213, HL.SW.v1.0.G018250, HL.SW.v1.0.G018267, HL.SW.v1.0.G018272, HL.SW.v1.0.G018286, HL.SW.v1.0.G018356, HL.SW.v1.0.G018359, HL.SW.v1.0.G018404, HL.SW.v1.0.G018437, HL.SW.v1.0.G018488, HL.SW.v1.0.G018489, HL.SW.v1.0.G018509, HL.SW.v1.0.G018526, HL.SW.v1.0.G018560, HL.SW.v1.0.G018562, HL.SW.v1.0.G018586,
HL.SW.v1.0.G018612, HL.SW.v1.0.G018743, HL.SW.v1.0.G018784, HL.SW.v1.0.G018807, HL.SW.v1.0.G018863, HL.SW.v1.0.G018886, HL.SW.v1.0.G018902, HL.SW.v1.0.G018937, HL.SW.v1.0.G018952, HL.SW.v1.0.G019054, HL.SW.v1.0.G019059, HL.SW.v1.0.G019134, HL.SW.v1.0.G019153, HL.SW.v1.0.G019173, HL.SW.v1.0.G019193, HL.SW.v1.0.G019215, HL.SW.v1.0.G019261, HL.SW.v1.0.G019394, HL.SW.v1.0.G019405, HL.SW.v1.0.G019494, HL.SW.v1.0.G019504, HL.SW.v1.0.G019534, HL.SW.v1.0.G019535, HL.SW.v1.0.G019541, HL.SW.v1.0.G019665,
HL.SW.v1.0.G019710, HL.SW.v1.0.G019717, HL.SW.v1.0.G019733, HL.SW.v1.0.G019742, HL.SW.v1.0.G019779, HL.SW.v1.0.G019785, HL.SW.v1.0.G019838, HL.SW.v1.0.G019929, HL.SW.v1.0.G019951, HL.SW.v1.0.G019979, HL.SW.v1.0.G019997, HL.SW.v1.0.G020022, HL.SW.v1.0.G020035, HL.SW.v1.0.G020196, HL.SW.v1.0.G020226, HL.SW.v1.0.G020237, HL.SW.v1.0.G020240, HL.SW.v1.0.G020286, HL.SW.v1.0.G020312, HL.SW.v1.0.G020345, HL.SW.v1.0.G020349, HL.SW.v1.0.G020364, HL.SW.v1.0.G020381, HL.SW.v1.0.G020386, HL.SW.v1.0.G020389,
HL.SW.v1.0.G020423, HL.SW.v1.0.G020428, HL.SW.v1.0.G020489, HL.SW.v1.0.G020510, HL.SW.v1.0.G020599, HL.SW.v1.0.G020618, HL.SW.v1.0.G020651, HL.SW.v1.0.G020684, HL.SW.v1.0.G020725, HL.SW.v1.0.G020752, HL.SW.v1.0.G020813, HL.SW.v1.0.G020827, HL.SW.v1.0.G020854, HL.SW.v1.0.G020899, HL.SW.v1.0.G020923, HL.SW.v1.0.G020949, HL.SW.v1.0.G020980, HL.SW.v1.0.G020988, HL.SW.v1.0.G021006, HL.SW.v1.0.G021044, HL.SW.v1.0.G021051, HL.SW.v1.0.G021073, HL.SW.v1.0.G021099, HL.SW.v1.0.G021105, HL.SW.v1.0.G021106,
HL.SW.v1.0.G021112, HL.SW.v1.0.G021130, HL.SW.v1.0.G021132, HL.SW.v1.0.G021141, HL.SW.v1.0.G021176, HL.SW.v1.0.G021196, HL.SW.v1.0.G021206, HL.SW.v1.0.G021325, HL.SW.v1.0.G021357, HL.SW.v1.0.G021392, HL.SW.v1.0.G021419, HL.SW.v1.0.G021435, HL.SW.v1.0.G021461, HL.SW.v1.0.G021544, HL.SW.v1.0.G021571, HL.SW.v1.0.G021572, HL.SW.v1.0.G021580, HL.SW.v1.0.G021591, HL.SW.v1.0.G021598, HL.SW.v1.0.G021647, HL.SW.v1.0.G021652, HL.SW.v1.0.G021658, HL.SW.v1.0.G021659, HL.SW.v1.0.G021683, HL.SW.v1.0.G021685,
HL.SW.v1.0.G021691, HL.SW.v1.0.G021759, HL.SW.v1.0.G021816, HL.SW.v1.0.G021860, HL.SW.v1.0.G021991, HL.SW.v1.0.G022010, HL.SW.v1.0.G022083, HL.SW.v1.0.G022085, HL.SW.v1.0.G022113, HL.SW.v1.0.G022132, HL.SW.v1.0.G022142, HL.SW.v1.0.G022155, HL.SW.v1.0.G022205, HL.SW.v1.0.G022328, HL.SW.v1.0.G022344, HL.SW.v1.0.G022364, HL.SW.v1.0.G022365, HL.SW.v1.0.G022376, HL.SW.v1.0.G022384, HL.SW.v1.0.G022392, HL.SW.v1.0.G022433, HL.SW.v1.0.G022515, HL.SW.v1.0.G022516, HL.SW.v1.0.G022529, HL.SW.v1.0.G022547,
HL.SW.v1.0.G022607, HL.SW.v1.0.G022622, HL.SW.v1.0.G022639, HL.SW.v1.0.G022650, HL.SW.v1.0.G022651, HL.SW.v1.0.G022655, HL.SW.v1.0.G022692, HL.SW.v1.0.G022716, HL.SW.v1.0.G022753, HL.SW.v1.0.G022854, HL.SW.v1.0.G022901, HL.SW.v1.0.G023015, HL.SW.v1.0.G023035, HL.SW.v1.0.G023041, HL.SW.v1.0.G023097, HL.SW.v1.0.G023139, HL.SW.v1.0.G023140, HL.SW.v1.0.G023157, HL.SW.v1.0.G023279, HL.SW.v1.0.G023300, HL.SW.v1.0.G023305, HL.SW.v1.0.G023331, HL.SW.v1.0.G023332, HL.SW.v1.0.G023393, HL.SW.v1.0.G023412
